Organism: Hordeum vulgare
Source: MapMan bin assignment (PLAZA 5.0)

Genes assigned to this bin (1):
- Horvu_MOREX_6H01G542300

MapMan bin: Cell cycle organisation > mitosis and meiosis > chromosome segregation > centromere assembly and maintenance > chromosome passenger complex (CPC) > component BORR
Identifier: 13.3.2.2.1.3
Parent bin: Cell cycle organisation > mitosis and meiosis > chromosome segregation > centromere assembly and maintenance > chromosome passenger complex (CPC)
